EMBL GEMs Methylosarcina fibrata AML C10: Glycolysis / Gluconeogenesis
Organism: Methylosarcina fibrata AML C10
23 reactions and 36 genes.
The model file names no subsystems; reactions are grouped by the subsystem or pathway that their identifiers have in BiGG, VMH, KEGG or MetaCyc, so a group may be only a fragment of its pathway.

1. Alcohol dehydrogenase (ethanol, NADP) (ALCD2y), EC 1.1.1.1, 1.1.1.184, 1.1.1.2
   Ethanol + Nicotinamide adenine dinucleotide phosphate <=> Acetaldehyde + H+ + Nicotinamide adenine dinucleotide phosphate - reduced  (cytosol)
   Genes: WP_020565056.1 or WP_020565171.1

2. Enolase (ENO), EC 4.2.1.11
   D-Glycerate 2-phosphate <=> H2O + Phosphoenolpyruvate  (cytosol)
   Genes: WP_020562889.1

3. Pyruvate kinase (PYK), EC 2.7.1.40
   ADP + H+ + Phosphoenolpyruvate => ATP + Pyruvate  (cytosol)
   Genes: WP_020562045.1 or WP_020564673.1 or WP_026223470.1

4. L-lactate dehydrogenase (LDH_L), EC 1.1.1.27
   L-Lactate + Nicotinamide adenine dinucleotide <=> H+ + Nicotinamide adenine dinucleotide - reduced + Pyruvate  (cytosol)
   Genes: WP_020562043.1

5. Pyruvate dehydrogenase (PDH), EC 2.3.1.12
   Coenzyme A + Nicotinamide adenine dinucleotide + Pyruvate => Acetyl-CoA + CO2 + Nicotinamide adenine dinucleotide - reduced  (cytosol)
   Genes: (WP_020562913.1 and WP_020562914.1 and WP_020562915.1) or (WP_020562914.1 and WP_020562915.1 and WP_020564230.1)

6. Pyruvate-ferredoxin oxidoreductase (POR_syn), EC 1.2.7.1, 1.2.7.11
   Coenzyme A + Pyruvate + 2 Oxidized ferredoxin => Acetyl-CoA + CO2 + H+ + 2 Reduced ferredoxin  (cytosol)
   Genes: WP_020562688.1

7. Phosphoenolpyruvate synthase (PPS), EC 2.7.9.2
   ATP + H2O + Pyruvate => AMP + 2 H+ + Phosphoenolpyruvate + Phosphate  (cytosol)
   Genes: WP_020565392.1

8. Glycine-cleavage complex (GCCc), EC 1.8.1.4
   Nicotinamide adenine dinucleotide + Dihydrolipolprotein => H+ + Nicotinamide adenine dinucleotide - reduced + Lipoylprotein  (cytosol)

9. Hexokinase (D-glucose:ATP) (HEX1), EC 2.7.1.2
   ATP + D-Glucose => ADP + D-Glucose 6-phosphate + H+  (cytosol)
   Genes: WP_026223745.1

10. Glucose-6-phosphate isomerase (PGI), EC 5.3.1.9
   D-Glucose 6-phosphate <=> D-Fructose 6-phosphate  (cytosol)
   Genes: WP_026223491.1

11. Fructose 6-phosphate aldolase (F6PA), EC 4.1.2
   D-Fructose 6-phosphate <=> Dihydroxyacetone + Glyceraldehyde 3-phosphate  (cytosol)
   Genes: WP_020565072.1

12. Fructose-bisphosphate aldolase (FBA), EC 4.1.2.13
   D-Fructose 1,6-bisphosphate <=> Dihydroxyacetone phosphate + Glyceraldehyde 3-phosphate  (cytosol)
   Genes: WP_020564136.1 or WP_020565423.1

13. Triose-phosphate isomerase (TPI), EC 5.3.1.1
   Dihydroxyacetone phosphate <=> Glyceraldehyde 3-phosphate  (cytosol)
   Genes: WP_026223877.1

14. Glyceraldehyde-3-phosphate dehydrogenase (GAPD), EC 1.2.1.59
   Glyceraldehyde 3-phosphate + Nicotinamide adenine dinucleotide + Phosphate <=> 3-Phospho-D-glyceroyl phosphate + H+ + Nicotinamide adenine dinucleotide - reduced  (cytosol)
   Genes: WP_020564672.1

15. Phosphoglycerate kinase (PGK), EC 2.7.2.3
   3-Phospho-D-glycerate + ATP <=> 3-Phospho-D-glyceroyl phosphate + ADP  (cytosol)
   Genes: WP_020562541.1

16. Phosphofructokinase (PFK), EC 2.7.1.11
   ATP + D-Fructose 6-phosphate => ADP + D-Fructose 1,6-bisphosphate + H+  (cytosol)
   Genes: WP_026223761.1

17. Fructose-bisphosphatase (FBP), EC 3.1.3.11
   D-Fructose 1,6-bisphosphate + H2O => D-Fructose 6-phosphate + Phosphate  (cytosol)
   Genes: WP_020562938.1

18. Phosphoglycerate mutase (PGM), EC 5.4.2.12
   D-Glycerate 2-phosphate <=> 3-Phospho-D-glycerate  (cytosol)
   Genes: WP_020562399.1 or WP_020562482.1

19. 1,4-alpha-glucan branching enzyme (glycogen -> bglycogen) (GLBRAN2), EC 2.4.1.18
   Glycogen => Branching glycogen  (cytosol)
   Genes: WP_020565129.1 or WP_085984351.1

20. Glycogen debranching enzyme (bglycogen -> glycogen) (GLDBRAN2), EC 2.4.1.18
   Branching glycogen => Glycogen  (cytosol)
   Genes: WP_020564764.1

21. Glycogen phosphorylase (GLCP)
   Glycogen + Phosphate => D-Glucose 1-phosphate  (cytosol)
   Genes: WP_020562665.1 or WP_020562710.1 or WP_020565129.1 or WP_033412796.1

22. Glucose-1-phosphate adenylyltransferase (GLGC), EC 2.7.7.27
   ATP + D-Glucose 1-phosphate + H+ => ADPglucose + Diphosphate  (cytosol)
   Genes: WP_020562331.1 or WP_020562749.1 or WP_026223636.1

23. Glycogen synthase (ADPGlc) (GLCS1), EC 2.4.1.21
   ADPglucose => ADP + Glycogen + H+  (cytosol)
   Genes: WP_020561486.1 or WP_020564310.1

Genes: WP_020565056.1, WP_020565171.1, WP_020562889.1, WP_020565072.1, WP_020564136.1, WP_020565423.1, WP_020562938.1, WP_020564672.1, WP_020565129.1, WP_085984351.1, WP_020562665.1, WP_020562710.1, WP_033412796.1, WP_020561486.1, WP_020564310.1, WP_020564764.1, WP_020562331.1, WP_020562749.1, WP_026223636.1, WP_026223745.1, WP_020562043.1, WP_020562913.1, WP_020562914.1, WP_020562915.1, WP_020564230.1, WP_026223761.1, WP_026223491.1, WP_020562541.1, WP_020562399.1, WP_020562482.1, WP_020562688.1, WP_020565392.1, WP_020562045.1, WP_020564673.1, WP_026223470.1, WP_026223877.1